Riboflavin biosynthesis in Stenotrophobium rhamnosiphilum

Class: Cofactor biosynthesis. Proteins placed by automatic annotation (unreviewed entries).

Sub-pathway: 2-hydroxy-3-oxobutyl phosphate from D-ribulose 5-phosphate
Step 1 of 1: 3,4-dihydroxy-2-butanone-4-phosphate synthase (EC 4.1.99.12). Genes: ribB (CJD38_04800, A0A2T5MHE0)
  D-ribulose 5-phosphate = (2S)-2-hydroxy-3-oxobutyl phosphate + formate + H(+) [RHEA:18457]

Sub-pathway: 5-amino-6-(D-ribitylamino)uracil from GTP
Step 1 of 4: GTP cyclohydrolase II (EC 3.5.4.25). Genes: ribA (CJD38_12700, A0A2T5MEX6)
  GTP + 4 H2O = 2,5-diamino-6-hydroxy-4-(5-phosphoribosylamino)-pyrimidine + formate + 2 phosphate + 3 H(+) [RHEA:23704]
Step 2 of 4: diaminohydroxyphosphoribosylaminopyrimidine deaminase (EC 3.5.4.26); 5-amino-6-(5-phosphoribosylamino)uracil reductase (EC 1.1.1.193). Genes: ribD (CJD38_04810, A0A2T5MIT9)
  2,5-diamino-6-hydroxy-4-(5-phosphoribosylamino)-pyrimidine + H2O + H(+) = 5-amino-6-(5-phospho-D-ribosylamino)uracil + NH4(+) [RHEA:21868]
  5-amino-6-(5-phospho-D-ribitylamino)uracil + NADP(+) = 5-amino-6-(5-phospho-D-ribosylamino)uracil + NADPH + H(+) [RHEA:17845]

Sub-pathway: riboflavin from 2-hydroxy-3-oxobutyl phosphate and 5-amino-6-(D-ribitylamino)uracil
Step 1 of 2: 6,7-dimethyl-8-ribityllumazine synthase (EC 2.5.1.78). Genes: ribH (CJD38_04795, A0A2T5MHE6)
  (2S)-2-hydroxy-3-oxobutyl phosphate + 5-amino-6-(D-ribitylamino)uracil = 6,7-dimethyl-8-(1-D-ribityl)lumazine + phosphate + 2 H2O + H(+) [RHEA:26152]
